Organism: Arabidopsis thaliana
Source: MapMan bin assignment (PLAZA 5.0)

Subgroup 1 (2):
AT3G61113, AT2G45695

MapMan bin: Protein homeostasis > ubiquitin-proteasome system > ubiquitin-fold protein conjugation > URM conjugation
Identifier: 19.2.2.7
Parent bin: Protein homeostasis > ubiquitin-proteasome system > ubiquitin-fold protein conjugation
Child terms with annotated genes: Protein homeostasis > ubiquitin-proteasome system > ubiquitin-fold protein conjugation > URM conjugation > ubiquitin-fold protein (URM1) (2)
